A KEGG organism pathway
Organism: Labeo rohita (rohu) (Eukaryotes > Animals > Fishes > Cypriniformes)
Derived from the reference map by orthology, which does not show that the pathway is active here.

## Interactions and regulation (reference wiring, genes placed by orthology)
  Key: -> activation, -| inhibition, => induced expression, =| repressed expression, --- binding, -+- dissociation, ..> indirect effect, -/- lost interaction, ... state change.
  rptor --- mtor
  mtor --- mlst8
  the complex of rptor + mtor + mlst8 -| the complex of ulk2 + atg13 + atg101 (phosphorylation)
  the complex of rptor + mtor + mlst8 -> igbp1
  igbp1 -> ppp2cab/ppp2cb/ppp2caa
  ppp2cab/ppp2cb/ppp2caa -| the complex of ulk2 + atg13 + atg101 (dephosphorylation)
  ulk2 -> atg13
  atg13 --- atg101
  pik3c3 -> 1-Phosphatidyl-D-myo-inositol (phosphorylation)
  atg10 -> atg12
  atg5 --- atg12
  atg16l1 --- the complex of atg12 + atg5
  the complex of atg16l1 + atg12 + atg5 -> gabarapl2 group (gabarapl2, gabarapa, gabarapb, zgc:92606) (indirect effect)
  the complex of atg16l1 + atg12 + atg5 -> atg3
  atg3 -> gabarapl2 group
  atg4a group (atg4a, atg4db, atg4b, atg4c, atg4da) -> gabarapl2 group
  atg4a group -| the complex of gabarapl2 group + Phosphatidylethanolamine
  atg7 -> atg12; gabarapl2 group

## Genes
  pik3c3 (127168571): phosphatidylinositol 3-kinase catalytic subunit type 3 isoform X1 [K00914; EC 2.7.1.137]
  ppp2cab (127152461): serine/threonine-protein phosphatase 2A catalytic subunit alpha isoform [K04382; EC 3.1.3.16]
  ppp2cb (127171956): serine/threonine-protein phosphatase 2A catalytic subunit beta isoform [K04382; EC 3.1.3.16]
  ppp2caa (127176377): protein phosphatase 2 catalytic subunit alpha a [K04382; EC 3.1.3.16]
  mtor (127169200): serine/threonine-protein kinase mTOR [K07203; EC 2.7.11.1]
  rptor (127166521): regulatory-associated protein of mTOR isoform X1 [K07204]
  mlst8 (127174617): target of rapamycin complex subunit lst8 [K08266]
  ulk2 (127176740): serine/threonine-protein kinase ULK2 isoform X1 [K08269; EC 2.7.11.1]
  atg13 (127167810): autophagy-related protein 13 isoform X1 [K08331]
  pik3r4 (127177928): LOW QUALITY PROTEIN: phosphoinositide 3-kinase regulatory subunit 4 [K08333; EC 2.7.11.1]
  becn1 (127173933): beclin-1 isoform X1 [K08334]
  atg12 (127178942): ubiquitin-like protein ATG12 [K08336]
  atg7 (127173315): LOW QUALITY PROTEIN: ubiquitin-like modifier-activating enzyme ATG7 [K08337]
  atg5 (127178571): autophagy protein 5 [K08339]
  gabarapl2 (127156421): gamma-aminobutyric acid receptor-associated protein-like 2 [K08341]
  gabarapa (127166015): GABA(A) receptor-associated protein a [K08341]
  gabarapb (127168720): GABA(A) receptor-associated protein b [K08341]
  zgc:92606 (127178140): gamma-aminobutyric acid receptor-associated protein-like 1 [K08341]
  atg4a (127152726): cysteine protease ATG4A isoform X1 [K08342; EC 3.4.22.-]
  atg4db (127163398): cysteine protease atg4da [K08342; EC 3.4.22.-]
  atg4b (127166414): cysteine protease ATG4B isoform X1 [K08342; EC 3.4.22.-]
  atg4c (127167328): cysteine protease ATG4C [K08342; EC 3.4.22.-]
  atg4da (127182785): cysteine protease atg4da [K08342; EC 3.4.22.-]
  atg3 (127167390): ubiquitin-like-conjugating enzyme ATG3 [K08343]
  igbp1 (127165933): immunoglobulin-binding protein 1 isoform X1 [K17606]
  atg10 (127171606): ubiquitin-like-conjugating enzyme ATG10 isoform X1 [K17888]
  atg16l1 (127177326): autophagy-related protein 16-1 isoform X1 [K17890]
  atg2a (127176009): autophagy-related protein 2 homolog A isoform X1 [K17906]
  atg2b (127179339): autophagy-related protein 2 homolog B isoform X1 [K17906]
  atg9b (127155823): autophagy-related protein 9B [K17907]
  atg9a (127167119): autophagy-related protein 9A [K17907]
  wipi2 (127160455): WD repeat domain phosphoinositide-interacting protein 2 isoform X1 [K17908]
  wipi1 (127163195): WD repeat domain phosphoinositide-interacting protein 1 isoform X1 [K17908]
  127174470: WD repeat domain phosphoinositide-interacting protein 1 isoform X1 [K17908]
  atg101 (127171542): autophagy-related protein 101 [K19730]

Name of this pathway: Autophagy - other - Labeo rohita (rohu)
KEGG pathway lroh04136
Class: Cellular Processes > Transport and catabolism
